Pathway: Arginine biosynthesis - Candidatus Pelagibacter giovannonii
KEGG pathway peg00220
Organism: Candidatus Pelagibacter giovannonii (Prokaryotes > Bacteria > Alphaproteobacteria > Pelagibacter)
Derived from the reference map by orthology, which does not show that the pathway is active here.
Class: Metabolism > Amino acid metabolism

## Ornithine biosynthesis, glutamate => ornithine (module M00028, complete in this genome)
1) L-Glutamate => N-Acetyl-L-glutamate. Acetyl-CoA + L-Glutamate <=> CoA + N-Acetyl-L-glutamate (R00259, EC 2.3.1.1). Catalysed by glutamate N-acetyltransferase / amino-acid N-acetyltransferase: argJ (E5R92_03610).
2) N-Acetyl-L-glutamate => N-Acetyl-L-glutamate 5-phosphate. ATP + N-Acetyl-L-glutamate <=> ADP + N-Acetyl-L-glutamate 5-phosphate (R02649, EC 2.7.2.8). Catalysed by acetylglutamate kinase: argB (E5R92_03955).
3) N-Acetyl-L-glutamate 5-phosphate => N-Acetyl-L-glutamate 5-semialdehyde. N-Acetyl-L-glutamate 5-semialdehyde + Orthophosphate + NADP+ <=> N-Acetyl-L-glutamate 5-phosphate + NADPH + H+ (R03443, EC 1.2.1.38). Catalysed by N-acetyl-gamma-glutamyl-phosphate reductase: E5R92_00905.
4) N-Acetyl-L-glutamate 5-semialdehyde => N-Acetylornithine. N-Acetylornithine + 2-Oxoglutarate <=> N-Acetyl-L-glutamate 5-semialdehyde + L-Glutamate (R02283, EC 2.6.1.11). Catalysed by acetylornithine/N-succinyldiaminopimelate aminotransferase: E5R92_03665.
5) N-Acetylornithine => L-Ornithine. N-Acetylornithine + H2O <=> Acetate + L-Ornithine (R00669, EC 3.5.1.16). Catalysed by acetylornithine deacetylase: argE (E5R92_06615). Alternatively: N-Acetylornithine + L-Glutamate <=> L-Ornithine + N-Acetyl-L-glutamate (R02282, EC 2.3.1.35). Catalysed by glutamate N-acetyltransferase / amino-acid N-acetyltransferase: argJ.

## Arginine biosynthesis, ornithine => arginine (module M00844, complete in this genome)
1) Carbamoyl phosphate + L-Ornithine => L-Citrulline. Carbamoyl phosphate + L-Ornithine <=> Orthophosphate + L-Citrulline (R01398, EC 2.1.3.3). Catalysed by ornithine carbamoyltransferase: argF (E5R92_03660).
2) L-Citrulline + L-Aspartate => N-(L-Arginino)succinate. ATP + L-Citrulline + L-Aspartate <=> AMP + Diphosphate + N-(L-Arginino)succinate (R01954, EC 6.3.4.5). Catalysed by argininosuccinate synthase: E5R92_04855.
3) N-(L-Arginino)succinate => L-Arginine + Fumarate. N-(L-Arginino)succinate <=> Fumarate + L-Arginine (R01086, EC 4.3.2.1). Catalysed by argininosuccinate lyase: argH (E5R92_04245).

## Further reactions
- N-Acetyl-L-citrulline => L-Citrulline. N-Acetyl-L-citrulline + H2O <=> Acetate + L-Citrulline (R09107, EC 3.5.1.16). Catalysed by acetylornithine deacetylase: argE.
- Ammonia => L-Glutamine. ATP + L-Glutamate + Ammonia <=> ADP + Orthophosphate + L-Glutamine (R00253, EC 6.3.1.2). Catalysed by glutamine synthetase: glnA (E5R92_02335), E5R92_06720.
- L-Glutamine => Ammonia. L-Glutamine + H2O <=> L-Glutamate + Ammonia (R00256, EC 3.5.1.2). Catalysed by phosphoribosylformylglycinamidine synthase subunit PurQ / glutaminase: purQ (E5R92_00310).
- 2-Oxoglutarate => L-Glutamate. L-Aspartate + 2-Oxoglutarate <=> Oxaloacetate + L-Glutamate (R00355, EC 2.6.1.1). Catalysed by aspartate aminotransferase: E5R92_04935, E5R92_05900.

## Modules complete in this genome
- Ornithine biosynthesis, glutamate => ornithine (M00028)
- Arginine biosynthesis, ornithine => arginine (M00844)
